arsenate reduction (respiratory)

Organism: Zea mays CML277
Source: MaizeGDB_E2P2_CML277 E2P2 pathway table (computationally predicted pathway/genome database)

Reaction steps:
1. arsenous acid + an oxidized electron carrier + H2O <=> arsenate + a reduced two electron carrier + 2 H+ (EC 1.20.99.1; 1.20.99.1-RXN)
   enzyme: arsenate reductase (donor), encoded by Zm00024ab026560, Zm00024ab026570, Zm00024ab402000

Genes (3): Zm00024ab026560, Zm00024ab026570, Zm00024ab402000

Identifier: PWY-4601
Pathway class: Anaerobic Respiration
Expected taxonomic range: Bacteria
